A KEGG organism pathway
Organism: Metapseudomonas furukawaii (Prokaryotes > Bacteria > other Gammaproteobacteria > Metapseudomonas)
The steps and any description are KEGG's general ones. This genome's genes are matched to them by orthology.

Reactions:
- 1D-myo-Inositol 3-phosphate => myo-Inositol. 1D-myo-Inositol 3-phosphate + H2O <=> myo-Inositol + Orthophosphate (R01187, EC 3.1.3.25). Catalysed by myo-inositol-1(or 4)-monophosphatase: KF707C_10550.
- Inositol 1-phosphate => myo-Inositol. Inositol 1-phosphate + H2O <=> myo-Inositol + Orthophosphate (R01185, EC 3.1.3.25). Catalysed by myo-inositol-1(or 4)-monophosphatase: KF707C_10550.
- 3-Oxopropanoate => Acetyl-CoA. 3-Oxopropanoate + CoA + NAD+ <=> Acetyl-CoA + CO2 + NADH + H+ (R00705, EC 1.2.1.18, 1.2.1.27). Catalysed by malonate-semialdehyde dehydrogenase (acetylating) / methylmalonate-semialdehyde dehydrogenase: KF707C_13260, KF707C_30280, KF707C_50190.
- 3-Oxopropanoate => Acetyl-CoA. 3-Oxopropanoate + CoA + NADP+ <=> Acetyl-CoA + CO2 + NADPH + H+ (R00706, EC 1.2.1.18). Catalysed by malonate-semialdehyde dehydrogenase (acetylating) / methylmalonate-semialdehyde dehydrogenase: KF707C_13260, KF707C_30280, KF707C_50190.
- Glycerone phosphate => D-Glyceraldehyde 3-phosphate. D-Glyceraldehyde 3-phosphate <=> Glycerone phosphate (R01015, EC 5.3.1.1). Catalysed by triosephosphate isomerase (TIM): KF707C_49140.
- myo-Inositol 4-phosphate => myo-Inositol. myo-Inositol 4-phosphate + H2O <=> myo-Inositol + Orthophosphate (R01186, EC 3.1.3.25). Catalysed by myo-inositol-1(or 4)-monophosphatase: KF707C_10550.

This pathway is Inositol phosphate metabolism - Metapseudomonas furukawaii.
KEGG pathway pfuw00562
Class: Metabolism > Carbohydrate metabolism
